Organism: Apis cerana cerana. Proteins placed by automatic annotation (unreviewed entries).

Sub-pathway: pyruvate from L-alanine
Step 1 of 1: alanine transaminase (EC 2.6.1.2). Genes: APICC_05037 (A0A2A3E2I9)
  L-alanine + 2-oxoglutarate = pyruvate + L-glutamate [RHEA:19453]

Pathway: L-alanine degradation via transaminase pathway (amino-acid degradation) in Apis cerana cerana.
